Organism: Pipa carvalhoi. Proteins placed by automatic annotation (unreviewed entries).

Other members. Genes: G5E391

Pathway: L-proline biosynthesis (amino-acid biosynthesis) in Pipa carvalhoi.
